One subsystem of EMBL GEMs Chlorobium tepidum TLS, a genome-scale metabolic model of Chlorobium tepidum TLS: 4 reactions and 4 genes.
The model file names no subsystems; reactions are grouped by the subsystem or pathway that their identifiers have in BiGG, VMH, KEGG or MetaCyc, so a group may be only a fragment of its pathway.

1. Alanine racemase, EC 5.1.1.1
   L-Alanine <-> D-Alanine  (cytosol)
   Genes: NP_662799.1

2. L-alanine transaminase, EC 2.6.1.2
   2-Oxoglutarate + L-Alanine <-> L-Glutamate + Pyruvate  (cytosol)
   Genes: NP_662130.1

3. Aspartate transaminase, EC 2.6.1.1
   2-Oxoglutarate + L-Aspartate <-> L-Glutamate + Oxaloacetate  (cytosol)
   Genes: NP_661859.1

4. E L-alanine-alpha-keto acid aminotransferase, EC 2.6.1.12
   L-Alanine + Oxaloacetate <-> L-Aspartate + Pyruvate  (cytosol)
   Genes: NP_660976.1

Genes: NP_662799.1, NP_662130.1, NP_661859.1, NP_660976.1

Subsystem: Alanine and Aspartate Metabolism